A KEGG organism pathway
Organism: Salvia hispanica (chia) (Eukaryotes > Plants > Eudicots > Mint family)
Genes are placed on KEGG's reference pathway by orthology. The organism may not use every step.

Genes
125213832: DNA polymerase I B, chloroplastic/mitochondrial-like [K02335; EC 2.7.7.7]
125186881: RING-box protein 1a [K03868; EC 2.3.2.32]
125192207: RING-box protein 1a-like [K03868; EC 2.3.2.32]
125209534: RING-box protein 1a-like [K03868; EC 2.3.2.32]
125196681: cullin-4-like [K10609]
125213882: cullin-4-like [K10609]
125188609: DNA damage-binding protein 1 [K10610]
125194292: DNA damage-binding protein 1-like [K10610]
DDB2 (125205289): protein DAMAGED DNA-BINDING 2 isoform X1 [K10140]
RAD4 (125200951): DNA repair protein RAD4 isoform X1 [K10838]
125186020: ubiquitin receptor RAD23d-like [K10839]
RAD23A (125186506): ubiquitin receptor RAD23b [K10839]
125207112: ubiquitin receptor RAD23d-like [K10839]
125210623: ubiquitin receptor RAD23d-like [K10839]
125197113: ubiquitin receptor RAD23b-like isoform X1 [K10839]
125200767: ubiquitin receptor RAD23d-like isoform X1 [K10839]
125214276: ubiquitin receptor RAD23c-like [K10839]
125224085: WD repeat-containing protein ATCSA-1-like [K10570]
CHR8 (125204519): protein CHROMATIN REMODELING 8 isoform X1 [K10841]
125207440: UV-stimulated scaffold protein A homolog [K23720]
NRPB1 (125222470): DNA-directed RNA polymerase II subunit RPB1 [K03006; EC 2.7.7.6]
125215808: DNA-directed RNA polymerase II subunit RPB2 isoform X1 [K03010; EC 2.7.7.6]
125196491: DNA-directed RNA polymerase II subunit RPB2-like [K03010; EC 2.7.7.6]
125216391: DNA-directed RNA polymerases II, IV and V subunit 3-like [K03011]
125187561: DNA-directed RNA polymerases IV and V subunit 4-like isoform X1 [K03012]
125222963: DNA-directed RNA polymerases IV and V subunit 4-like isoform X1 [K03012]
NRPB4 (125223052): DNA-directed RNA polymerase II subunit 4 [K03012]
125187021: DNA-directed RNA polymerase V subunit 5A-like [K03013]
125205425: DNA-directed RNA polymerases II and IV subunit 5A-like [K03013]
125217598: DNA-directed RNA polymerases II and IV subunit 5A-like [K03013]
125200174: DNA-directed RNA polymerases II and IV subunit 5A-like [K03013]
125224240: DNA-directed RNA polymerases II and IV subunit 5A-like [K03013]
125186257: DNA-directed RNA polymerases II, IV and V subunit 6A-like [K03014]
125192677: DNA-directed RNA polymerases II, IV and V subunit 6A-like isoform X1 [K03014]
125191305: DNA-directed RNA polymerase II subunit RPB7-like isoform X1 [K03015]
125210734: DNA-directed RNA polymerase II subunit RPB7-like [K03015]
125192629: LOW QUALITY PROTEIN: DNA-directed RNA polymerases II and V subunit 8A-like [K03016]
125196045: DNA-directed RNA polymerases II and V subunit 8A-like isoform X1 [K03016]
125201721: DNA-directed RNA polymerases II, IV and V subunit 8B-like [K03016]
125223285: DNA-directed RNA polymerases II and V subunit 8A-like [K03016]
125201890: DNA-directed RNA polymerases II, IV and V subunit 9A [K03017]
125187573: DNA-directed RNA polymerases II, IV and V subunit 10 [K03007]
125218845: DNA-directed RNA polymerases II, IV and V subunit 10 [K03007]
125210290: DNA-directed RNA polymerases II, IV and V subunit 12 [K03009]
125187510: DNA-directed RNA polymerases II, IV and V subunit 11-like [K03008]
125215388: DNA-directed RNA polymerases II, IV and V subunit 11-like [K03008]
125202557: cyclin-dependent kinase D-3-like isoform X1 [K02202; EC 2.7.11.22, 2.7.11.23]
125215430: cyclin-dependent kinase D-3-like [K02202; EC 2.7.11.22, 2.7.11.23]
125204040: CDK-activating kinase assembly factor MAT1 [K10842]
CYCH;1 (125191837): cyclin-H1-1 isoform X1 [K06634]
125214832: general transcription and DNA repair factor IIH helicase subunit XPB1-like [K10843; EC 5.6.2.4]
UVH6 (125222577): general transcription and DNA repair factor IIH helicase subunit XPD-like [K10844; EC 5.6.2.3]
125202792: general transcription and DNA repair factor IIH helicase subunit XPD [K10844; EC 5.6.2.3]
125186873: general transcription and DNA repair factor IIH subunit TFB5 [K10845]
125214748: general transcription and DNA repair factor IIH subunit TFB1-1-like [K03141]
GTF2H2 (125190886): general transcription factor IIH subunit 2 [K03142]
125192435: general transcription and DNA repair factor IIH subunit TFB4 isoform X1 [K03143]
125220609: general transcription and DNA repair factor IIH subunit TFB2 [K03144]
UVH3 (125219422): DNA repair protein UVH3 [K10846]
RPA1A (125187243): replication protein A 70 kDa DNA-binding subunit A [K07466]
125213302: replication protein A 70 kDa DNA-binding subunit B-like [K07466]
125214706: replication protein A 70 kDa DNA-binding subunit B-like [K07466]
125215202: replication protein A 70 kDa DNA-binding subunit E isoform X1 [K07466]
125190539: replication protein A 32 kDa subunit A-like [K10739]
125192391: replication protein A 32 kDa subunit A-like isoform X1 [K10739]
125207449: replication protein A 14 kDa subunit B-like [K10740]
125223965: replication protein A 14 kDa subunit B [K10740]
UVH1 (125215827): DNA repair endonuclease UVH1 isoform X1 [K10848; EC 3.1.-.-]
ERCC1 (125204608): DNA excision repair protein ERCC-1 isoform X1 [K10849]
125203990: DNA polymerase delta catalytic subunit [K02327; EC 2.7.7.7]
125206297: LOW QUALITY PROTEIN: DNA polymerase delta small subunit [K02328]
125207065: uncharacterized protein LOC125207065 [K03504]
125201604: uncharacterized protein LOC125201604 [K03504]
POLD4 (125194271): DNA polymerase delta subunit 4 [K03505]
125217082: DNA polymerase epsilon catalytic subunit A-like isoform X1 [K02324; EC 2.7.7.7]
125215525: DNA polymerase epsilon catalytic subunit A-like isoform X1 [K02324; EC 2.7.7.7]
DPB2 (125187683): LOW QUALITY PROTEIN: DNA polymerase epsilon subunit B-like [K02325; EC 2.7.7.7]
NF-YB11 (125190325): DNA polymerase epsilon subunit 3 [K02326; EC 2.7.7.7]
125186046: proliferating cell nuclear antigen-like [K04802]
125186875: proliferating cell nuclear antigen [K04802]
125205651: proliferating cell nuclear antigen-like [K04802]
125209181: proliferating cell nuclear antigen-like [K04802]
RFC1 (125189178): replication factor C subunit 1 [K10754]
125205499: replication factor C subunit 2 [K10755]
RFC2 (125221780): replication factor C subunit 2 [K10755]
125223975: replication factor C subunit 2-like [K10755]
125195692: replication factor C subunit 3-like [K10756]
EMB2775 (125196079): replication factor C subunit 3 [K10756]
125203956: replication factor C subunit 3 [K10756]
125217761: DNA ligase 1-like [K10747; EC 6.5.1.1, 6.5.1.6, 6.5.1.7]
125194010: DNA ligase 1-like [K10747; EC 6.5.1.1, 6.5.1.6, 6.5.1.7]
125214817: DNA ligase 1 [K10747; EC 6.5.1.1, 6.5.1.6, 6.5.1.7]

Name of this pathway: Nucleotide excision repair - Salvia hispanica (chia)
KEGG pathway shis03420
Class: Genetic Information Processing > Replication and repair

Nucleotide excision repair (NER) is a mechanism to recognize and repair bulky DNA damage caused by compounds, environmental carcinogens, and exposure to UV-light. In humans hereditary defects in the NER pathway are linked to at least three diseases: xeroderma pigmentosum (XP), Cockayne syndrome (CS), and trichothiodystrophy (TTD). The repair of damaged DNA involves at least 30 polypeptides within two different sub-pathways of NER known as transcription-coupled repair (TCR-NER) and global genome repair (GGR-NER). TCR refers to the expedited repair of lesions located in the actively transcribed strand of genes by RNA polymerase II (RNAP II). In GGR-NER the first step of damage recognition involves XPC-hHR23B complex together with XPE complex (in prokaryotes, uvrAB complex). The following steps of GGR-NER and TCR-NER are similar.
